Sulfur metabolism - Pseudoalteromonas aliena
KEGG pathway paln00920
Organism: Pseudoalteromonas aliena (Prokaryotes > Bacteria > other Gammaproteobacteria > Pseudoalteromonas)
Projected from a reference pathway through KEGG orthologs, so not all of it need apply to this organism.
Only part of this genome's gene assignments is listed here.
Class: Metabolism > Energy metabolism

Assimilatory sulfate reduction, sulfate => H2S (module M00176, complete in this genome):
(1) Sulfate <=> Adenylyl sulfate. ATP + Sulfate <=> Diphosphate + Adenylyl sulfate (R00529, EC 2.7.7.4). Catalysed by sulfate adenylyltransferase subunit 1: B0W48_09565; sulfate adenylyltransferase subunit 2: B0W48_09570.
(2) Adenylyl sulfate => 3'-Phosphoadenylyl sulfate. ATP + Adenylyl sulfate <=> ADP + 3'-Phosphoadenylyl sulfate (R00509, EC 2.7.1.25). Catalysed by adenylylsulfate kinase: B0W48_09555.
(3) 3'-Phosphoadenylyl sulfate => Sulfite. Thioredoxin + 3'-Phosphoadenylyl sulfate <=> Thioredoxin disulfide + Sulfite + Adenosine 3',5'-bisphosphate (R02021, EC 1.8.4.8). Catalysed by phosphoadenosine phosphosulfate reductase: B0W48_09265.
(4) Sulfite <=> Hydrogen sulfide. Hydrogen sulfide + 3 NADP+ + 3 H2O <=> Sulfite + 3 NADPH + 3 H+ (R00858, EC 1.8.1.2). Catalysed by sulfite reductase (NADPH) flavoprotein alpha-component: B0W48_09255; sulfite reductase (NADPH) hemoprotein beta-component: B0W48_09260.

Cysteine biosynthesis, serine => cysteine (module M00021, complete in this genome):
(1) L-Serine => O-Acetyl-L-serine. L-Serine + Acetyl-CoA <=> O-Acetyl-L-serine + CoA (R00586, EC 2.3.1.30). Catalysed by serine O-acetyltransferase: B0W48_04225, B0W48_18585, B0W48_18605.
(2) O-Acetyl-L-serine + Hydrogen sulfide => L-Cysteine. O-Acetyl-L-serine + Hydrogen sulfide <=> L-Cysteine + Acetate (R00897, EC 2.5.1.47). Catalysed by cysteine synthase: B0W48_14530.

Further reactions:
  3'-Phosphoadenylyl sulfate => Adenylyl sulfate. 3'-Phosphoadenylyl sulfate + H2O <=> Adenylyl sulfate + Orthophosphate (R00508, EC 3.1.3.7). Catalysed by 3'(2'), 5'-bisphosphate nucleotidase: B0W48_09100, B0W48_09550.
  O-Succinyl-L-homoserine + Hydrogen sulfide => Succinate + L-Homocysteine. O-Succinyl-L-homoserine + Hydrogen sulfide <=> L-Homocysteine + Succinate (R01288, EC 2.5.1.48). Catalysed by cystathionine gamma-synthase: B0W48_06475.
  Thiosulfate => Sulfite. Thiosulfate + Cyanide ion <=> Sulfite + Thiocyanate (R01931, EC 2.8.1.1). Catalysed by thiosulfate sulfurtransferase: B0W48_11680.
  L-Homoserine => O-Succinyl-L-homoserine. Succinyl-CoA + L-Homoserine <=> CoA + O-Succinyl-L-homoserine (R01777, EC 2.3.1.46). Catalysed by homoserine O-succinyltransferase/O-acetyltransferase: B0W48_03760, B0W48_20435.

Modules complete in this genome:
  Cysteine biosynthesis, serine => cysteine (M00021)
  Assimilatory sulfate reduction, sulfate => H2S (M00176)
